AGORA2 Erwinia psidii IBSBF 435: Unassigned
Organism: Erwinia psidii IBSBF 435
5 reactions and 3 genes.

- ATP + H+ + Propionate -> Propinol adenylate + Diphosphate in the cytosol. Propanoate:CoA ligase (AMP-forming) irreversible, encoded by Erwinia_psidii_IBSBF_435__.RAST.CDS.2009.
- Propinol adenylate + CoA <-> AMP + H+ + Propanoyl-CoA in the cytosol. Propinol Adenylate:Coa Ligase (AMP-Forming) Ec:6.2.1.17 Ec:6.2.1.1, encoded by Erwinia_psidii_IBSBF_435__.RAST.CDS.2009.
- ATP + D-glycerate -> 3-Phospho-D-glycerate + ADP + H+ in the cytosol. ATP:(R)-Glycerate 3-Phosphotransferase Ec:2.7.1.31, encoded by Erwinia_psidii_IBSBF_435__.RAST.CDS.585.
- Isocitrate + NADP+ <-> oxalatosuccinate(3-) + H+ + NADPH in the cytosol. Isocitrate:NADP+ Oxidoreductase (Decarboxylating) Ec:1.1.1.42, encoded by Erwinia_psidii_IBSBF_435__.RAST.CDS.752.
- oxalatosuccinate(3-) + H+ -> 2-Oxoglutarate + CO2 in the cytosol. Oxalosuccinate:NADP+ Oxidoreductase (Decarboxylating) Ec:1.1.1.42, encoded by Erwinia_psidii_IBSBF_435__.RAST.CDS.752.